Organism: Microthyrium microscopicum. Proteins placed by automatic annotation (unreviewed entries).

Sub-pathway: L-tryptophan from chorismate
Step 4 of 5: indole-3-glycerol-phosphate synthase (EC 4.1.1.48); phosphoribosylanthranilate isomerase (EC 5.3.1.24); anthranilate synthase (EC 4.1.3.27). Genes: BT63DRAFT_371961 (A0A6A6UGZ0)
  1-(2-carboxyphenylamino)-1-deoxy-D-ribulose 5-phosphate + H(+) = (1S,2R)-1-C-(indol-3-yl)glycerol 3-phosphate + CO2 + H2O [RHEA:23476]
  N-(5-phospho-beta-D-ribosyl)anthranilate = 1-(2-carboxyphenylamino)-1-deoxy-D-ribulose 5-phosphate [RHEA:21540]
  chorismate + L-glutamine = anthranilate + pyruvate + L-glutamate + H(+) [RHEA:21732]
Step 5 of 5: tryptophan synthase (EC 4.2.1.20). Genes: BT63DRAFT_286798 (A0A6A6UA71)
  (1S,2R)-1-C-(indol-3-yl)glycerol 3-phosphate + L-serine = D-glyceraldehyde 3-phosphate + L-tryptophan + H2O [RHEA:10532]

Pathway: L-tryptophan biosynthesis (amino-acid biosynthesis) in Microthyrium microscopicum.
